Sterol Biosynthesis in Pisciglobus halotolerans DSM 27630
Subsystem of EMBL GEMs Pisciglobus halotolerans DSM 27630, a genome-scale metabolic model of Pisciglobus halotolerans DSM 27630. It holds 6 reactions and 3 genes.
The model file names no subsystems; reactions are grouped by the subsystem or pathway that their identifiers have in BiGG, VMH, KEGG or MetaCyc, so a group may be only a fragment of its pathway.

1. Mevalonate kinase  atp, EC 2.7.1.36
   ATP + R Mevalonate → ADP + H+ + R 5 Phosphomevalonate  (cytosol)
   Genes: WP_092091155.1

2. Phosphomevalonate kinase, EC 2.7.4.2
   ATP + R 5 Phosphomevalonate → ADP + R 5 Diphosphomevalonate  (cytosol)
   Genes: WP_092091151.1

3. Diphosphomevalonate decarboxylase, EC 4.1.1.33
   ATP + R 5 Diphosphomevalonate → ADP + CO2 + Isopentenyl diphosphate + Phosphate  (cytosol)
   Genes: WP_092091153.1

4. Mevalonate kinase  ctp, EC 2.7.1.36
   CTP + R Mevalonate → CDP + H+ + R 5 Phosphomevalonate  (cytosol)
   Genes: WP_092091155.1

5. Mevalonate kinase  gtp, EC 2.7.1.36
   GTP + R Mevalonate → GDP + H+ + R 5 Phosphomevalonate  (cytosol)
   Genes: WP_092091155.1

6. Mevalonate kinase  utp, EC 2.7.1.36
   UTP + R Mevalonate → H+ + UDP + R 5 Phosphomevalonate  (cytosol)
   Genes: WP_092091155.1

Genes: WP_092091153.1, WP_092091155.1, WP_092091151.1